Pathway: Virion - Human immunodeficiency virus - Bubalus kerabau (carabao)
KEGG pathway bke03260
Organism: Bubalus kerabau (carabao) (Eukaryotes > Animals > Mammals > Artiodactyla)
Projected from a reference pathway through KEGG orthologs, so not all of it need apply to this organism.
Only part of this genome's gene assignments is listed here.
Class: Genetic Information Processing > Information processing in viruses

[Genes]
- 129634846: C-C chemokine receptor type 5 [K04180]
- CXCR4 (129646491): C-X-C chemokine receptor type 4 [K04189]
- CD4 (129641353): T-cell surface glycoprotein CD4 [K06454]
- 129642052: C-type lectin domain family 4 member L/M [K06563]
